Pathway: Nucleotide excision repair - Ehrlichia muris
KEGG pathway emr03420
Organism: Ehrlichia muris (Prokaryotes > Bacteria > Alphaproteobacteria > Ehrlichia)
Derived from the reference map by orthology, which does not show that the pathway is active here.
Class: Genetic Information Processing > Replication and repair

[Genes]
  EMUR_03880: helicase [K03723; EC 5.6.2.4]
  EMUR_01505: excinuclease ABC subunit A [K03701]
  EMUR_01190: DNA helicase II [K03657; EC 5.6.2.4]
  EMUR_03680: DNA ligase [K01972; EC 6.5.1.2]
